Lipid metabolism > lipid degradation > triacylglycerol lipase activities > diacyl-/triacylglycerol lipase activities > lipase (OBL)
Chenopodium quinoa, MapMan bin assignment (PLAZA 5.0)

Identifier: 5.7.1.2.3
Parent bin: Lipid metabolism > lipid degradation > triacylglycerol lipase activities > diacyl-/triacylglycerol lipase activities

Genes assigned to this bin (8):
- AUR62025600
- LOC110693701 (uncharacterized LOC110693701)
- LOC110682310 (uncharacterized LOC110682310)
- AUR62031111
- AUR62001923
- AUR62014906
- AUR62031113
- AUR62001385
